Organism: Homo sapiens
Evidence: text mining, prediction, high-throughput screens or automatic expansion of pathway diagrams; not curated as such by hand

Text-mined or predicted regulation:
- HIF1A (Hypoxia-inducible factor 1-alpha) regulates transcription of [this gene product] [HTRIdb, PAZAR, DoRothEA confidence D; PMID 19828020]
- Transcription factors without a cited paper, each regulates transcription of [this gene product]: CEBPA, CTCF, FOXA1, GATA2, GATA3, HNF4A, TFAP2C [PAZAR, DoRothEA confidence D]; ETS1 [JASPAR, PAZAR, DoRothEA confidence C]; ZBTB11, ZFX [ReMap, DoRothEA confidence D]

Target: UBA5
Identifier: Q9GZZ9
Protein name: Ubiquitin-like modifier-activating enzyme 5